Organism: Notodromas monacha. Proteins placed by automatic annotation (unreviewed entries).

Member: protein xylosyltransferase (EC 2.4.2.26). Genes: NMOB1V02_LOCUS9957 (A0A7R9BVE5)
  L-seryl-[protein] + UDP-alpha-D-xylose = 3-O-(beta-D-xylosyl)-L-seryl-[protein] + UDP + H(+) [RHEA:50192]

Pathway: chondroitin sulfate biosynthesis (glycan metabolism) in Notodromas monacha.
